Cysteine biosynthesis in Ruegeria pomeroyi DSS-3

Genome GCF_000011965.2 (Alphaproteobacteria); 6 of 8 orthologous groups present.

- MET3, Sulfate adenylyltransferase small subunit (COG2046; EC 2.7.7.4): SPO_RS04535 (WP_011046649.1, 569 aa)
  sulfate + ATP + H(+) = adenosine 5'-phosphosulfate + diphosphate
- CysC, Adenylylsulfate kinase (COG0529; EC 2.7.1.25): SPO_RS04535 (WP_011046649.1, 569 aa)
  adenosine 5'-phosphosulfate + ATP = 3'-phosphoadenylyl sulfate + ADP + H(+)
- CysH, Phosphoadenylyl sulfate (PAPS) reductase (COG0175; EC 1.8.4.8): SPO_RS13365 (WP_011048337.1, 253 aa)
  [thioredoxin]-disulfide + sulfite + adenosine 3',5'-bisphosphate + 2 H(+) = [thioredoxin]-dithiol + 3'-phosphoadenylyl sulfate
- CysI, Sulfite reductase beta subunit (hemoprotein) (COG0155; EC 1.8.1.2): SPO_RS13360 (WP_011048336.1, 554 aa), SPO_RS14540 (WP_011048564.1, 375 aa)
  hydrogen sulfide + 3 NADP(+) + 3 H2O = sulfite + 3 NADPH + 4 H(+)
- CysE, Serine acetyltransferase (COG1045; EC 2.3.1.30): SPO_RS11400 (WP_011047969.1, 270 aa)
  L-serine + acetyl-CoA = O-acetyl-L-serine + CoA
- CysK, Cysteine synthase (COG0031; EC 2.5.1.47): SPO_RS09750 (WP_011047652.1, 344 aa), SPO_RS11395 (WP_011047968.1, 354 aa)
  O-acetyl-L-serine + hydrogen sulfide = L-cysteine + acetate
Not found in this genome: CysN (COG2895), CysJ (COG0369)
